Serotonin biosynthesis in Irena cyanogastra

Class: Aromatic compound metabolism. Proteins placed by automatic annotation (unreviewed entries).

Sub-pathway: serotonin from L-tryptophan
Step 1 of 2: tryptophan 5-monooxygenase (EC 1.14.16.4). Genes: Tph2 (IRECYA_R14350, A0A7K9R3F2)
  (6R)-L-erythro-5,6,7,8-tetrahydrobiopterin + L-tryptophan + O2 = 5-hydroxy-L-tryptophan + (4aS,6R)-4a-hydroxy-L-erythro-5,6,7,8-tetrahydrobiopterin [RHEA:16709]
